Phospholipid metabolism in Sphingorhabdus wooponensis

Class: Lipid metabolism. Proteins placed by automatic annotation (unreviewed entries).

Member: acyl phosphate:glycerol-3-phosphate acyltransferase (EC 2.3.1.275). Genes: plsY (D7D48_04860, A0A426RV19)
  an acyl phosphate + sn-glycerol 3-phosphate = a 1-acyl-sn-glycero-3-phosphate + phosphate [RHEA:34075]
Member: phosphate acyltransferase (EC 2.3.1.274). Genes: plsX (D7D48_01665, A0A426RVB1)
  a fatty acyl-[ACP] + phosphate = an acyl phosphate + holo-[ACP] [RHEA:42292]
